Carbon fixation in photosynthetic organisms in beta proteobacterium CB
Subsystem of Path2Models BMID000000142292, a genome-scale metabolic model of beta proteobacterium CB. It holds 19 reactions and 15 genes.
The model assigns no subsystems; reactions are grouped by the KEGG pathway of their KEGG reaction, so a group may be only a fragment of its pathway. Arrows are two-way because the pipeline did not curate directions.

1. D-fructose-1,6-bisphosphate D-glyceraldehyde-3-phosphate-lyase (glycerone-phosphate-forming), EC 4.1.2.13
   D-fructofuranose 1,6-bisphosphate(4-) <=> D-glyceraldehyde 3-phosphate + glycerone phosphate  (intracellular)
   Genes: D521_1810

2. D-glyceraldehyde-3-phosphate:NAD+ oxidoreductase (phosphorylating), EC 1.2.1.12, 1.2.1.13, 1.2.1.59
   H(+) + NADH(2-) + 3-phosphonato-D-glyceroyl phosphate(4-) <=> D-glyceraldehyde 3-phosphate + NAD(+) + phosphate  (intracellular)
   Genes: D521_0231

3. D-glyceraldehyde-3-phosphate aldose-ketose-isomerase, EC 5.3.1.1
   glycerone phosphate <=> D-glyceraldehyde 3-phosphate  (intracellular)
   Genes: D521_0744

4. Sedoheptulose-7-phosphate:D-glyceraldehyde-3-phosphate glycolaldehyde transferase, EC 2.2.1.1
   sedoheptulose 7-phosphate(2-) + D-glyceraldehyde 3-phosphate <=> D-xylulose 5-phosphate(2-) + D-ribose 5-phosphate  (intracellular)
   Genes: D521_0230

5. D-ribose-5-phosphate aldose-ketose-isomerase, EC 5.3.1.20, 5.3.1.6
   D-ribulose 5-phosphate(2-) <=> D-ribose 5-phosphate  (intracellular)
   Genes: D521_1053

6. D-Ribulose-5-phosphate 3-epimerase, EC 5.1.3.1
   D-xylulose 5-phosphate(2-) <=> D-ribulose 5-phosphate(2-)  (intracellular)
   Genes: D521_0150

7. D-Fructose 6-phosphate:D-glyceraldehyde-3-phosphate glycolaldehyde transferase, EC 2.2.1.1
   D-xylulose 5-phosphate(2-) + D-erythrose 4-phosphate(2-) <=> D-glyceraldehyde 3-phosphate + beta-D-fructofuranose 6-phosphate(2-)  (intracellular)
   Genes: D521_0230

8. D-glyceraldehyde-3-phosphate:NADP+ oxidoreductase (phosphorylating), EC 1.2.1.13, 1.2.1.59
   H(+) + 3-phosphonato-D-glyceroyl phosphate(4-) + NADPH <=> NADP(+) + D-glyceraldehyde 3-phosphate + phosphate  (intracellular)
   Genes: D521_0231

9. (S)-Malate:NADP+ oxidoreductase(oxaloacetate-decarboxylating), EC 1.1.1.38, 1.1.1.39, 1.1.1.40, 4.1.1.3
   CO(2) + pyruvate + NADPH <=> NADP(+) + (S)-malate  (intracellular)
   Genes: D521_0227

10. (S)-malate:NAD+ oxidoreductase, EC 1.1.1.299, 1.1.1.37, 1.1.1.38
   H(+) + NADH(2-) + oxaloacetate <=> NAD(+) + (S)-malate  (intracellular)
   Genes: D521_1014

11. (S)-malate:NAD+ oxidoreductase (decarboxylating), EC 1.1.1.38, 1.1.1.39, 1.1.1.40, 4.1.1.3
   NAD(+) + (S)-malate <=> NADH(2-) + CO(2) + pyruvate  (intracellular)
   Genes: D521_0227

12. phosphate:oxaloacetate carboxy-lyase (adding phosphate;phosphoenolpyruvate-forming), EC 4.1.1.31
   H(+) + oxaloacetate + phosphate <=> CO(2) + H2O + phosphoenolpyruvate  (intracellular)
   Genes: D521_1578 or D521_2114

13. ATP:oxaloacetate carboxy-lyase (transphosphorylating;phosphoenolpyruvate-forming), EC 4.1.1.49
   CO(2) + ADP + phosphoenolpyruvate <=> ATP + oxaloacetate  (intracellular)
   Genes: D521_1578 or D521_2114

14. (S)-malate:NADP+ oxidoreductase, EC 1.1.1.299, 1.1.1.82
   H(+) + oxaloacetate + NADPH <=> NADP(+) + (S)-malate  (intracellular)
   Genes: D521_1014

15. L-Aspartate:2-oxoglutarate aminotransferase, EC 2.6.1.1
   oxaloacetate + L-glutamate <=> 2-oxoglutarate + L-aspartate(1-)  (intracellular)
   Genes: D521_1385

16. L-Alanine:2-oxoglutarate aminotransferase, EC 2.6.1.2
   pyruvate + L-glutamate <=> 2-oxoglutarate + L-alanine zwitterion  (intracellular)
   Genes: D521_1385 or D521_0472 or D521_0530

17. D-Fructose-1,6-bisphosphate 1-phosphohydrolase, EC 3.1.3.11
   H2O + D-fructofuranose 1,6-bisphosphate(4-) <=> beta-D-fructofuranose 6-phosphate(2-) + phosphate  (intracellular)
   Genes: D521_0533

18. Sedoheptulose 1,7-bisphosphate D-glyceraldehyde-3-phosphate-lyase, EC 4.1.2.-, 4.1.2.13
   D-erythrose 4-phosphate(2-) + glycerone phosphate <=> sedoheptulose 1,7-bisphosphate(4-)  (intracellular)
   Genes: D521_1810

19. ATP:3-phospho-D-glycerate 1-phosphotransferase, EC 2.7.2.3
   3-phosphonato-D-glyceroyl phosphate(4-) + ADP <=> 3-phospho-D-glycerate + ATP  (intracellular)
   Genes: D521_1812